Organism: Peribacillus simplex. Proteins placed by automatic annotation (unreviewed entries).

Sub-pathway: acetyl-CoA from acetate
Step 1 of 2: acetate kinase (EC 2.7.2.1). Genes: ackA (AS888_06450, A0A109MYD5)
  acetate + ATP = acetyl phosphate + ADP [RHEA:11352]

Pathway: acetyl-CoA biosynthesis (metabolic intermediate biosynthesis) in Peribacillus simplex.
